Organism: Reticulibacter mediterranei. Proteins placed by automatic annotation (unreviewed entries).

Member: glucose-6-phosphate isomerase (EC 5.3.1.9). Genes: pgi (KSF_054080, A0A8J3IMZ5)
  alpha-D-glucose 6-phosphate = beta-D-fructose 6-phosphate [RHEA:11816]
Member: triose-phosphate isomerase (EC 5.3.1.1). Genes: tpiA (KSF_034740, A0A8J3IQ80)
  D-glyceraldehyde 3-phosphate = dihydroxyacetone phosphate [RHEA:18585]
Member: phosphoenolpyruvate carboxykinase (ATP) (EC 4.1.1.49). Genes: pckA2 (KSF_061820, A0A8J3III0)
  oxaloacetate + ATP = phosphoenolpyruvate + ADP + CO2 [RHEA:18617]

Pathway: gluconeogenesis (carbohydrate biosynthesis) in Reticulibacter mediterranei.
